Pathway: Non-homologous end-joining - Ornithinimicrobium cryptoxanthini
KEGG pathway ocp03450
Organism: Ornithinimicrobium cryptoxanthini (Prokaryotes > Bacteria > Actinomycetota > Ornithinimicrobium)
The steps and any description are KEGG's general ones. This genome's genes are matched to them by orthology.
Class: Genetic Information Processing > Replication and repair

## Genes
- NF557_02010: Ku protein [K10979]
- ligD (NF557_02000): non-homologous end-joining DNA ligase [K01971; EC 6.5.1.1]
- ligD (NF557_02005): non-homologous end-joining DNA ligase [K01971; EC 6.5.1.1]
- ligD (NF557_15870): non-homologous end-joining DNA ligase [K01971; EC 6.5.1.1]
